Shoot gravitropism: development, growth, and architecture of shoot in response to gravity

Organism: Asparagus officinalis
Source: Plant Reactome R-AOF-9924422; GO: gravitropism (GO:0009630)

Inferred computationally, by protein orthology, from the curated rice pathway; names of forms and residue numbers follow that pathway's proteins.

Parent pathway: Gravitropism under normal or artificial gravity environments
Sub-pathways:
- Strigolactone signaling
- Strigolactone-mediated axillary bud dormancy and suppression of tillering
- Shoot (tiller) formation and regulation of tiller angle
- Regulation of lemma joint development and leaf angle by cytokinin

Participating genes (sub-pathways included) (8): A4U43_C10F17640, LOC109827462, LOC109828708, LOC109828726, LOC109834467, LOC109836672, LOC109842820, LOC109848328